Tyrosine metabolism in Campylobacter ureolyticus CIT007
Subsystem of AGORA2 Campylobacter ureolyticus CIT007, a genome-scale metabolic model of Campylobacter ureolyticus CIT007, version 2.01. It holds 3 reactions and 5 genes.

reaction | equation | compartment | EC | gene rule | PMID
prephenate dehydrogenase | NAD+ + Prephenate → 3-(4-hydroxyphenyl)pyruvate + CO2 + NADH | cytosol | 1.3.1.12 | Campylobacter_ureolyticus_CIT007__.RAST.CDS.1412 | -
Tyrosine Transaminase | 2-Oxoglutarate + L-tyrosine ⇌ 3-(4-hydroxyphenyl)pyruvate + L-glutamate | cytosol | 2.6.1.1, 2.6.1.5, 2.6.1.57, 2.6.1.9 | (Campylobacter_ureolyticus_CIT007__.RAST.CDS.1614 or Campylobacter_ureolyticus_CIT007__.RAST.CDS.1228 or Campylobacter_ureolyticus_CIT007__.RAST.CDS.568) or (Campylobacter_ureolyticus_CIT007__.RAST.CDS.455 and Campylobacter_ureolyticus_CIT007__.RAST.CDS.455) | -
PrephenateNADP+ oxidoreductase(decarboxylating) | NADP+ + Prephenate → 3-(4-hydroxyphenyl)pyruvate + CO2 + NADPH | cytosol | 1.3.1.13 | Campylobacter_ureolyticus_CIT007__.RAST.CDS.1412 | -

Genes: Campylobacter_ureolyticus_CIT007__.RAST.CDS.1412, Campylobacter_ureolyticus_CIT007__.RAST.CDS.1614, Campylobacter_ureolyticus_CIT007__.RAST.CDS.1228, Campylobacter_ureolyticus_CIT007__.RAST.CDS.568, Campylobacter_ureolyticus_CIT007__.RAST.CDS.455